A KEGG organism pathway
Organism: Ottowia sp. oral taxon 894 (Prokaryotes > Bacteria > Betaproteobacteria > Ottowia)
Genes are placed on KEGG's reference pathway by orthology. The organism may not use every step.

## Reactions
  Nicotinate D-ribonucleotide <=> Deamino-NAD+. ATP + Nicotinate D-ribonucleotide <=> Diphosphate + Deamino-NAD+ (R03005, EC 2.7.7.18). Catalysed by nicotinate-nucleotide adenylyltransferase: ADJ79_03885.
  Deamino-NAD+ => NAD+. ATP + Deamino-NAD+ + L-Glutamine + H2O <=> AMP + Diphosphate + NAD+ + L-Glutamate (R00257, EC 6.3.5.1). Catalysed by NAD+ synthase (glutamine-hydrolysing): ADJ79_11515.
  Succinate semialdehyde => Succinate. Succinate semialdehyde + NAD+ + H2O <=> Succinate + NADH + H+ (R00713, EC 1.2.1.16). Catalysed by succinate-semialdehyde dehydrogenase / glutarate-semialdehyde dehydrogenase: gabD (ADJ79_03625).
  Succinate semialdehyde => Succinate. Succinate semialdehyde + NADP+ + H2O <=> Succinate + NADPH + H+ (R00714, EC 1.2.1.16, 1.2.1.79). Catalysed by succinate-semialdehyde dehydrogenase / glutarate-semialdehyde dehydrogenase: gabD.
  Nicotinate D-ribonucleotide <=> Nicotinate. Nicotinate D-ribonucleotide + Diphosphate + ADP + Orthophosphate <=> Nicotinate + 5-Phospho-alpha-D-ribose 1-diphosphate + ATP + H2O + H+ (R01724, EC 6.3.4.21). Catalysed by nicotinate phosphoribosyltransferase: ADJ79_00445.
  Nicotinate D-ribonucleotide => Nicotinate D-ribonucleoside. Nicotinate D-ribonucleotide + H2O <=> Nicotinate D-ribonucleoside + Orthophosphate (R03346, EC 3.1.3.5). Catalysed by 5'-nucleotidase: ADJ79_05480; 5'/3'-nucleotidase: ADJ79_05475.
  Nicotinamide => Nicotinate. Nicotinamide + H2O <=> Nicotinate + Ammonia (R01268, EC 3.5.1.19). Catalysed by nicotinamidase/pyrazinamidase: ADJ79_12605.
  Nicotinamide D-ribonucleotide <=> NAD+. ATP + Nicotinamide D-ribonucleotide <=> Diphosphate + NAD+ (R00137, EC 2.7.7.18). Catalysed by nicotinate-nucleotide adenylyltransferase: ADJ79_03885.
  NAD+ => NADP+. ATP + NAD+ <=> ADP + NADP+ (R00104, EC 2.7.1.23). Catalysed by NAD+ kinase: ppnK (ADJ79_02625).
  Nicotinamide D-ribonucleotide => Nicotinate D-ribonucleotide. Nicotinamide D-ribonucleotide + H2O <=> Nicotinate D-ribonucleotide + Ammonia (R02322, EC 3.5.1.42). Catalysed by nicotinamide-nucleotide amidase: ADJ79_07765.
  Nicotinamide D-ribonucleotide => Nicotinamide-beta-riboside. Nicotinamide D-ribonucleotide + H2O <=> Nicotinamide-beta-riboside + Orthophosphate (R02323, EC 3.1.3.5). Catalysed by 5'-nucleotidase: ADJ79_05480; 5'/3'-nucleotidase: ADJ79_05475.

Name of this pathway: Nicotinate and nicotinamide metabolism - Ottowia sp. oral taxon 894
KEGG pathway oto00760
Class: Metabolism > Metabolism of cofactors and vitamins
